Organism: Cyphellophora attinorum. Proteins placed by automatic annotation (unreviewed entries).

Sub-pathway: CTP from cytidine
Step 1 of 3: uridine/cytidine kinase (EC 2.7.1.48). Genes: AB675_4489 (A0A0N1H2W7)
  cytidine + ATP = CMP + ADP + H(+) [RHEA:24674]
  uridine + ATP = UMP + ADP + H(+) [RHEA:16825]

Pathway: CTP biosynthesis via salvage pathway (pyrimidine metabolism) in Cyphellophora attinorum.
